# Autophagy - animal - Macrotis lagotis (bilby)
KEGG pathway mlao04140
Organism: Macrotis lagotis (bilby) (Eukaryotes > Animals > Mammals > other Metatheria)
The steps and any description are KEGG's general ones. This genome's genes are matched to them by orthology.
Only part of this genome's gene assignments is listed here.
Class: Cellular Processes > Transport and catabolism

Autophagy (or macroautophagy) is a cellular catabolic pathway involving in protein degradation, organelle turnover, and non-selective breakdown of cytoplasmic components, which is evolutionarily conserved among eukaryotes and exquisitely regulated. This progress initiates with production of the autophagosome, a double-membrane intracellular structure of reticular origin that engulfs cytoplasmic contents and ultimately fuses with lysosomes for cargo degradation. Autophagy is regulated in response to extra- or intracellular stress and signals such as starvation, growth factor deprivation and ER stress. Constitutive level of autophagy plays an important role in cellular homeostasis and maintains quality control of essential cellular components.

Interactions and regulation (reference wiring, genes placed by orthology):
* The complex of IGF1R + INS activates IRS1/IRS2.
* The complex of IGF1R + INS indirectly activates HRAS group (HRAS, KRAS, NRAS, MRAS, RRAS, RRAS2).
* IRS1/IRS2 activates PIK3CA group (PIK3CA, PIK3CB, PIK3CD, PIK3R1, PIK3R2, PIK3R3).
* PIK3CA group activates Phosphatidylinositol-3,4,5-trisphosphate by phosphorylation.
* Phosphatidylinositol-3,4,5-trisphosphate activates PDPK1.
* PDPK1 activates AKT1/AKT2/AKT3 by phosphorylation.
* AKT1/AKT2/AKT3 inhibits the complex of TSC2 + TSC1 by phosphorylation.
* The complex of TSC2 + TSC1 inhibits RHEB.
* RHEB activates the complex of RPTOR + DEPTOR/141505005 [DEPTOR] + MTOR + AKT1S1 + MLST8.
* The complex of RPTOR + DEPTOR/141505005 [DEPTOR] + MTOR + AKT1S1 + MLST8 activates IGBP1 and RPS6KB1/RPS6KB2.
* The complex of RPTOR + DEPTOR/141505005 [DEPTOR] + MTOR + AKT1S1 + MLST8 inhibits ULK1/ULK2 and ATG13 by phosphorylation.
* RPS6KB1/RPS6KB2 indirectly inhibits IRS1/IRS2.
* IGBP1 activates PPP2CA/PPP2CB.
* PPP2CA/PPP2CB inhibits ULK1/ULK2 by dephosphorylation.
* ULK1/ULK2 activates ATG2B/ATG2A, RB1CC1, ATG13, BECN1 and SMCR8 by phosphorylation.
* ULK1/ULK2 activates ATG14.
* ULK1/ULK2 binds ATG101.
* ATG13 activates ATG9A/ATG9B, ATG14 and VMP1/141520779 [VMP1].
* ATG13 binds RB1CC1 and ATG101.
* RB1CC1 activates ATG16L1/ATG16L2.
* VMP1/141520779 [VMP1] activates BECN1.
* BECN1 activates NRBF2 and PIK3C3.
* NRBF2 activates PIK3C3.
* PIK3C3 activates 1-Phosphatidyl-D-myo-inositol by phosphorylation.
* ATG14 activates NRBF2.
* ATG14 binds BECN1.
* ATG2B/ATG2A binds WIPI2 group (WIPI2, WIPI1, WDR45, WDR45B).
* WIPI2 group activates ATG16L1/ATG16L2.
* HRAS group indirectly activates PDPK1.
* HRAS group activates RAF1.
* RAF1 activates MAP2K1/MAP2K2/141522752 [MAP2K1] by phosphorylation.
* MAP2K1/MAP2K2/141522752 [MAP2K1] activates MAPK3/MAPK1 by phosphorylation.
* MAPK3/MAPK1 activates the complex of TSC2 + TSC1 by phosphorylation.
* PTEN inhibits Phosphatidylinositol-3,4,5-trisphosphate by dephosphorylation.
* DEPTOR/141505005 [DEPTOR] inhibits MTOR.
* The complex of TBK1 + TANK activates SMCR8 by phosphorylation.
* The complex of C9orf72 + WDR41 + SMCR8 activates RAB39B/141508884 [RAB39B].
* RAB39B/141508884 [RAB39B] binds GDP.
* RAB39B/141508884 [RAB39B] binds GTP.
* RAB39B/141508884 [RAB39B] activates 141505903 [SQSTM1].
* RAB1A activates C9orf72.
* C9orf72 binds ULK1/ULK2, ATG13 and RB1CC1.
* HIF1A indirectly activates DDIT4 and 141520337 [BNIP3].
* 141520337 [BNIP3] inhibits RHEB and the complex of BCL2 + BCL2L1/141498448 [BCL2L1].
* The complex of BCL2 + BCL2L1/141498448 [BCL2L1] inhibits BECN1.
* DDIT4 activates the complex of TSC2 + TSC1.
* PRKCD activates MAPK9/MAPK10/MAPK8.
* MAPK9/MAPK10/MAPK8 inhibits the complex of BCL2 + BCL2L1/141498448 [BCL2L1] by phosphorylation.
* RRAGD/RRAGC activates the complex of RPTOR + DEPTOR/141505005 [DEPTOR] + MTOR + AKT1S1 + MLST8.
* MLST8 binds MTOR.
* STK11 activates PRKAA1/PRKAA2 by phosphorylation.
* PRKAA1/PRKAA2 activates the complex of TSC2 + TSC1 by phosphorylation.
* PRKAA1/PRKAA2 inhibits RPTOR by phosphorylation.
* RPTOR binds MTOR.
* CAMKK2 activates PRKAA1/PRKAA2 by phosphorylation.
* MAP3K7 activates PRKAA1/PRKAA2 by phosphorylation.
* PRKACA/PRKACB/141500013 [PKA] inhibits PRKAA1/PRKAA2, ULK1/ULK2, ATG13 and GABARAPL2 group (GABARAPL2, GABARAP, MAP1LC3B, MAP1LC3C, 141493362 [GABARAP]) by phosphorylation.
* PRKACA/PRKACB/141500013 [PKA] activates AKT1S1 by phosphorylation.
* AKT1S1 inhibits MTOR and RPTOR.
* ITPR1 inhibits BECN1.
* TRAF6 activates ULK1/ULK2 by ubiquitination.
* TP53INP2 activates VMP1/141520779 [VMP1] and GABARAPL2 group.
* STX17 activates ATG14.
* SUPT20H activates ATG9A/ATG9B.
* SH3GLB1 activates UVRAG and ATG9A/ATG9B.
* UVRAG indirectly inhibits ATG14.
* UVRAG activates RUBCN and BECN1.
* RUBCN indirectly inhibits PIK3C3.
* ERN1 indirectly activates MAPK9/MAPK10/MAPK8.
* EIF2AK3 phosphorylates EIF2S1.
* EIF2AK4 phosphorylates EIF2S1.
* DAPK3 group (DAPK3, DAPK1, DAPK2, 141500655 [DAPK]) activates BECN1 by phosphorylation.
* BAD inhibits the complex of BCL2 + BCL2L1/141498448 [BCL2L1].
* HMGB1/141500208 [HMGB1] activates BECN1.
* PIK3R4 activates PIK3C3.
* MTMR3/MTMR4 inhibits 1-Phosphatidyl-1D-myo-inositol 3-phosphate by dephosphorylation.
* 1-Phosphatidyl-1D-myo-inositol 3-phosphate activates WIPI2 group and ZFYVE1.
* MTMR14 inhibits 1-Phosphatidyl-1D-myo-inositol 3-phosphate by dephosphorylation.
* ATG7 activates ATG12 and GABARAPL2 group.
* ATG12 binds ATG5.
* ATG10 activates ATG12.
* ATG16L1/ATG16L2 binds the complex of ATG5 + ATG12.
* RAB33B activates ATG16L1/ATG16L2.
* The complex of ATG12 + ATG5 + ATG16L1/ATG16L2 activates ATG3.
* The complex of ATG12 + ATG5 + ATG16L1/ATG16L2 indirectly activates GABARAPL2 group.
* ATG3 activates GABARAPL2 group.
* PRKCQ indirectly activates GABARAPL2 group.
* ATG4B group (ATG4B, ATG4D, ATG4A, ATG4C) activates GABARAPL2 group.
* CFLAR inhibits ATG3.
* Phosphatidylethanolamine binds GABARAPL2 group.
* GABARAPL2 group binds NBR1 group (NBR1, OPTN, CALCOCO2, TAX1BP1, WDFY3, 141505903 [SQSTM1]).
* NBR1 group binds RPS27A group (RPS27A, UBB, UBC, 141522546 [RP-S27Ae]).
* GABARAPL2 group binds EPG5, PLEKHM1, VPS11 group (VPS11, VPS16, VPS18, VPS33A, VPS39, VPS41), BIRC6 and GORASP1/GORASP2.
* EPG5 binds RAB7A/RAB7B.
* GORASP1/GORASP2 binds LAMP1.
* VPS11 group binds RAB7A/RAB7B.
* PLEKHM1 binds RAB7A/RAB7B.

Genes:
* PIK3C3 (141503107): phosphatidylinositol 3-kinase [K00914; EC 2.7.1.137]
* PIK3CA (141490744): phosphatidylinositol-4,5-bisphosphate 3-kinase catalytic subunit alpha/beta/delta [K00922; EC 2.7.1.153]
* PIK3CB (141507321): phosphatidylinositol-4,5-bisphosphate 3-kinase catalytic subunit alpha/beta/delta [K00922; EC 2.7.1.153]
* PIK3CD (141509177): phosphatidylinositol-4,5-bisphosphate 3-kinase catalytic subunit alpha/beta/delta [K00922; EC 2.7.1.153]
* PTEN (141520605): phosphatidylinositol-3,4,5-trisphosphate 3-phosphatase and dual-specificity protein phosphatase PTEN [K01110; EC 3.1.3.16, 3.1.3.48, 3.1.3.67]
* CTSB (141504480): cathepsin B [K01363; EC 3.4.22.1]
* CTSL (141497375): cathepsin L [K01365; EC 3.4.22.15]
* BAD (141518845): Bcl-2-antagonist of cell death [K02158]
* BCL2 (141500619): apoptosis regulator Bcl-2 [K02161]
* PIK3R1 (141498262): phosphoinositide-3-kinase regulatory subunit alpha/beta/delta [K02649]
* PIK3R2 (141501125): phosphoinositide-3-kinase regulatory subunit alpha/beta/delta [K02649]
* PIK3R3 (141512534): phosphoinositide-3-kinase regulatory subunit alpha/beta/delta [K02649]
* HRAS (141518566): GTPase HRas [K02833]
* RPS27A (141501938): ubiquitin-ribosomal protein eS31 fusion protein [K02977]
* 141522546: ubiquitin-ribosomal protein eS31 fusion protein-like [K02977]
* TRAF6 (141518465): TNF receptor-associated factor 6 [K03175; EC 2.3.2.27]
* EIF2S1 (141522564): translation initiation factor 2 subunit 1 [K03237]
* 141500013: protein kinase A [K04345; EC 2.7.11.11]
* PRKACA (141500440): protein kinase A [K04345; EC 2.7.11.11]
* PRKACB (141512685): protein kinase A [K04345; EC 2.7.11.11]
* RAF1 (141496234): RAF proto-oncogene serine/threonine-protein kinase [K04366; EC 2.7.11.1]
* MAP2K1 (141521659): mitogen-activated protein kinase kinase 1 [K04368; EC 2.7.12.2]
* 141522752: mitogen-activated protein kinase kinase 1 [K04368; EC 2.7.12.2]
* MAP2K2 (141500645): mitogen-activated protein kinase kinase 2 [K04369; EC 2.7.12.2]
* MAPK3 (141495705): mitogen-activated protein kinase 1/3 [K04371; EC 2.7.11.24]
* MAPK1 (141502056): mitogen-activated protein kinase 1/3 [K04371; EC 2.7.11.24]
* PPP2CA (141506626): serine/threonine-protein phosphatase 2A catalytic subunit [K04382; EC 3.1.3.16]
* PPP2CB (141517349): serine/threonine-protein phosphatase 2A catalytic subunit [K04382; EC 3.1.3.16]
* MAP3K7 (141487696): mitogen-activated protein kinase kinase kinase 7 [K04427; EC 2.7.11.25]
* MAPK9 (141505911): mitogen-activated protein kinase 8/9/10 (c-Jun N-terminal kinase) [K04440; EC 2.7.11.24]
* MAPK10 (141517534): mitogen-activated protein kinase 8/9/10 (c-Jun N-terminal kinase) [K04440; EC 2.7.11.24]
* MAPK8 (141521017): mitogen-activated protein kinase 8/9/10 (c-Jun N-terminal kinase) [K04440; EC 2.7.11.24]
* AKT1 (141506437): RAC serine/threonine-protein kinase [K04456; EC 2.7.11.1]
* AKT2 (141509479): RAC serine/threonine-protein kinase [K04456; EC 2.7.11.1]
* AKT3 (141513246): RAC serine/threonine-protein kinase [K04456; EC 2.7.11.1]
* INS (141516584): insulin [K04526]
* 141498448: Bcl-2-like 1 (apoptosis regulator Bcl-X) [K04570]
* BCL2L1 (141505734): Bcl-2-like 1 (apoptosis regulator Bcl-X) [K04570]
* RPS6KB1 (141513591): ribosomal protein S6 kinase beta [K04688; EC 2.7.11.1]
* RPS6KB2 (141518686): ribosomal protein S6 kinase beta [K04688; EC 2.7.11.1]
* CFLAR (141491078): CASP8 and FADD-like apoptosis regulator [K04724]
* ITPR1 (141496290): inositol 1,4,5-triphosphate receptor type 1 [K04958]
* IGF1R (141521535): insulin-like growth factor 1 receptor [K05087; EC 2.7.10.1]
* TBK1 (141515001): TANK-binding kinase 1 [K05410; EC 2.7.11.10]
* PRKCD (141496090): novel protein kinase C delta type [K06068; EC 2.7.11.13]
* PDPK1 (141495533): 3-phosphoinositide dependent protein kinase-1 [K06276; EC 2.7.11.1]
* LAMP1 (141491296): lysosomal-associated membrane protein 1/2 [K06528]
* IRS2 (141491266): insulin receptor substrate 2 [K07187]
* PRKAA1 (141501698): 5'-AMP-activated protein kinase, catalytic alpha subunit [K07198; EC 2.7.11.31]
* PRKAA2 (141512417): 5'-AMP-activated protein kinase, catalytic alpha subunit [K07198; EC 2.7.11.31]
* MTOR (141509153): serine/threonine-protein kinase mTOR [K07203; EC 2.7.11.1]
* RPTOR (141514276): regulatory associated protein of mTOR [K07204]
* TSC1 (141505212): tuberous sclerosis 1 [K07206]
* TSC2 (141495650): tuberous sclerosis 2 [K07207]
* RHEB (141492705): Ras homolog enriched in brain [K07208]
* STK11 (141500937): serine/threonine-protein kinase 11 [K07298; EC 2.7.11.1]
* CAMKK2 (141501538): calcium/calmodulin-dependent protein kinase kinase 2 [K07359; EC 2.7.11.17]
* KRAS (141493218): GTPase KRas [K07827]
* NRAS (141488434): GTPase NRas [K07828]
* RRAS (141509875): Ras-related protein R-Ras [K07829]
* RRAS2 (141518316): Ras-related protein R-Ras2 [K07830]
* MRAS (141507315): Ras-related protein M-Ras [K07831]
* RAB1A (141502553): Ras-related protein Rab-1A [K07874]
* RAB7A (141496173): Ras-related protein Rab-7A [K07897; EC 3.6.5.2]
* RAB7B (141513048): Ras-related protein Rab-7B [K07898]
* RAB33B (141517856): Ras-related protein Rab-33B [K07920]
* RAB39B (141501384): Ras-related protein Rab-39B [K07925]
* 141508884: Ras-related protein Rab-39B [K07925]
* MLST8 (141495662): target of rapamycin complex subunit LST8 [K08266]
* HIF1A (141522482): hypoxia-inducible factor 1 alpha [K08268]
* ULK2 (141488837): serine/threonine-protein kinase ULK2 [K08269; EC 2.7.11.1]
* DDIT4 (141523102): DNA-damage-inducible transcript 4 [K08270]
* ATG13 (141518500): autophagy-related protein 13 [K08331]
* PIK3R4 (141494515): phosphoinositide-3-kinase, regulatory subunit 4 [K08333; EC 2.7.11.1]
* BECN1 (141513715): beclin [K08334]
* ATG12 (141497073): ubiquitin-like protein ATG12 [K08336]
* ATG7 (141496244): ubiquitin-like modifier-activating enzyme ATG7 [K08337]
* ATG5 (141487750): autophagy-related protein 5 [K08339]
* 141493362: GABA(A) receptor-associated protein [K08341]
* GABARAPL2 (141497106): GABA(A) receptor-associated protein [K08341]
* GABARAP (141514543): GABA(A) receptor-associated protein [K08341]
* ATG4B (141490604): cysteine protease ATG4 [K08342; EC 3.4.22.-]
* ATG4D (141500297): cysteine protease ATG4 [K08342; EC 3.4.22.-]
* ATG4A (141502503): cysteine protease ATG4 [K08342; EC 3.4.22.-]
* ATG4C (141512382): cysteine protease ATG4 [K08342; EC 3.4.22.-]
* ATG3 (141507113): ubiquitin-like-conjugating enzyme ATG3 [K08343]
* STX7 (141487975): syntaxin 7 [K08488]
* STX17 (141495434): syntaxin 17 [K08491]
* VAMP8 (141495300): vesicle-associated membrane protein 8 [K08512]
* YKT6 (141504795): synaptobrevin homolog YKT6 [K08516]
* UBB (141488866): ubiquitin B/C [K08770]
* UBC (141501444): ubiquitin B/C [K08770]
* DAPK3 (141500650): death-associated protein kinase [K08803; EC 2.7.11.1]
* 141500655: death-associated protein kinase [K08803; EC 2.7.11.1]
* DAPK1 (141502919): death-associated protein kinase [K08803; EC 2.7.11.1]
* DAPK2 (141521614): death-associated protein kinase [K08803; EC 2.7.11.1]
* ERN1 (141514036): serine/threonine-protein kinase/endoribonuclease IRE1 [K08852; EC 2.7.11.1, 3.1.26.-]
* EIF2AK3 (141495637): eukaryotic translation initiation factor 2-alpha kinase 3 [K08860; EC 2.7.11.1]
* MAP1LC3B (141498459): microtubule-associated protein 1 light chain [K10435]
* MAP1LC3C (141513251): microtubule-associated protein 1 light chain [K10435]
* BIRC6 (141504585): baculoviral IAP repeat-containing protein 6 (apollon) [K10586; EC 2.3.2.23]
* 141500208: high mobility group protein B1 [K10802]
* HMGB1 (141507934): high mobility group protein B1 [K10802]
* SH3GLB1 (141512656): endophilin-B1 [K11248]
* TANK (141507838): TRAF family member-associated NF-kappa-B activator [K12650]
* 141505903: sequestosome 1 [K14381]
* 141520337: LOW QUALITY PROTEIN: BCL2/adenovirus E1B 19 kDa protein-interacting protein 3-like [K15464]
* IRS1 (141490878): insulin receptor substrate 1 [K16172]
* AKT1S1 (141509857): proline-rich AKT1 substrate 1 [K16184]
* RRAGD (141487687): Ras-related GTP-binding protein C/D [K16186]
* RRAGC (141508733): Ras-related GTP-binding protein C/D [K16186]
* EIF2AK4 (141522020): eukaryotic translation initiation factor 2-alpha kinase 4 [K16196; EC 2.7.11.1]
* RB1CC1 (141499767): RB1-inducible coiled-coil protein 1 [K17589]
* ZFYVE1 (141522384): zinc finger FYVE domain-containing protein 1 [K17603]
* IGBP1 (141502633): immunoglobulin-binding protein 1 [K17606]
* ATG10 (141497885): ubiquitin-like-conjugating enzyme ATG10 [K17888]
* ATG14 (141522426): beclin 1-associated autophagy-related key regulator [K17889]
* ATG16L1 (141489072): autophagy-related protein 16-1 [K17890]
* ATG2B (141506337): autophagy-related protein 2 [K17906]
* ATG2A (141518809): autophagy-related protein 2 [K17906]
* ATG9A (141490912): autophagy-related protein 9 [K17907]
* ATG9B (141492720): autophagy-related protein 9 [K17907]
* WIPI2 (141502284): autophagy-related protein 18 [K17908]
* WIPI1 (141514169): autophagy-related protein 18 [K17908]
* NBR1 (141513704): next to BRCA1 gene 1 protein [K17987]
* PRKCQ (141493196): novel protein kinase C theta type [K18052; EC 2.7.11.13]
* MTMR3 (141501897): myotubularin-related protein 3/4 [K18082; EC 3.1.3.48, 3.1.3.64, 3.1.3.95]
* MTMR4 (141513613): myotubularin-related protein 3/4 [K18082; EC 3.1.3.48, 3.1.3.64, 3.1.3.95]
* MTMR14 (141496275): myotubularin-related protein 14 [K18086; EC 3.1.3.64, 3.1.3.95]
* RUBCN (141507253): run domain Beclin-1 interacting and cysteine-rich containing protein [K19330]
* ATG101 (141514790): autophagy-related protein 101 [K19730]
* OPTN (141493161): optineurin [K19946]
* VPS11 (141507512): vacuolar protein sorting-associated protein 11 [K20179]
* VPS16 (141518229): vacuolar protein sorting-associated protein 16 [K20180]
* VPS18 (141522050): vacuolar protein sorting-associated protein 18 [K20181]
* VPS33A (141501512): vacuolar protein sorting-associated protein 33A [K20182]
* VPS39 (141522082): Vam6/Vps39-like protein vacuolar protein sorting-associated protein 39 [K20183]
* VPS41 (141496642): vacuolar protein sorting-associated protein 41 [K20184]
* DEPTOR (141498358): DEP domain-containing mTOR-interacting protein [K20402]
* 141505005: DEP domain-containing mTOR-interacting protein [K20402]
* ATG16L2 (141508310): autophagy-related protein 16-2 [K20868]
* SUPT20H (141508541): transcription factor SPT20 homolog [K21245]
* NRBF2 (141520647): nuclear receptor-binding factor 2 [K21246]
* TP53INP2 (141505865): tumor protein p53-inducible nuclear protein 2 [K21247]
* VMP1 (141513595): vacuole membrane protein 1 [K21248]
* 141520779: vacuole membrane protein 1 [K21248]
* UVRAG (141508364): UV radiation resistance-associated gene protein [K21249]
* TAX1BP1 (141494406): Tax1-binding protein 1 [K21347]
* CALCOCO2 (141513903): calcium-binding and coiled-coil domain-containing protein 2 [K21348]
* ULK1 (141501337): serine/threonine-protein kinase ULK1 [K21357; EC 2.7.11.1]
* WDFY3 (141517519): WD repeat and FYVE domain-containing protein 3 [K22262]
* WDR45 (141508002): WD repeat-containing protein 45 [K22991]
* WDR45B (141514405): WD repeat-containing protein 45 [K22991]
* PLEKHM1 (141513989): pleckstrin homology domain-containing family M member 1 [K23282]
* C9orf72 (141502040): guanine nucleotide exchange protein C9orf72 [K23609]
* WDR41 (141499429): WD repeat-containing protein 41 [K23610]
* SMCR8 (141502745): guanine nucleotide exchange protein SMCR8 [K23611]
* EPG5 (141498452): ectopic P granules protein 5 [K23883]
* GORASP1 (141496606): Golgi reassembly-stacking protein [K26797]
* GORASP2 (141507760): Golgi reassembly-stacking protein [K26797]
